Organism: Colletotrichum fructicola Nara gc5. Proteins placed by automatic annotation (unreviewed entries).

Member: trimethyllysine dioxygenase (EC 1.14.11.8). Genes: cbs-1 (CGGC5_v003408, A0A7J6JD76)
  N(6),N(6),N(6)-trimethyl-L-lysine + 2-oxoglutarate + O2 = (3S)-3-hydroxy-N(6),N(6),N(6)-trimethyl-L-lysine + succinate + CO2 [RHEA:14181]

Pathway: carnitine biosynthesis (amine and polyamine biosynthesis) in Colletotrichum fructicola Nara gc5.
